Pathway: Oxidative phosphorylation - Campylobacter subantarcticus LMG 24374
KEGG pathway csm00190
Organism: Campylobacter subantarcticus LMG 24374 (Prokaryotes > Bacteria > Campylobacterota > Campylobacter)
Derived from the reference map by orthology, which does not show that the pathway is active here.
Class: Metabolism > Energy metabolism

[Reactions]
  Succinate + Quinone => Fumarate + Hydroquinone. Quinone + Succinate <=> Hydroquinone + Fumarate (R02164, EC 1.3.5.1). Catalysed by succinate dehydrogenase flavoprotein subunit: frdA (CSUB8521_0366); succinate dehydrogenase iron-sulfur subunit: frdB (CSUB8521_0367); succinate dehydrogenase subunit C: frdC (CSUB8521_0365).
  Ubiquinone + NADH + H+ => Ubiquinol + NAD+. Ubiquinone + NADH + H+ + 4 H+ <=> Ubiquinol + NAD+ + 4 H+ (R11945, EC 7.1.1.2). Catalysed by NADH-quinone oxidoreductase subunit A: nuoA (CSUB8521_1636); NADH-quinone oxidoreductase subunit B: nuoB (CSUB8521_1635); NADH-quinone oxidoreductase subunit C: nuoC (CSUB8521_1634); NADH-quinone oxidoreductase subunit D: nuoD (CSUB8521_1633); NADH-quinone oxidoreductase subunit E: CSUB8521_1632; NADH-quinone oxidoreductase subunit F: CSUB8521_1631; NADH-quinone oxidoreductase subunit G: nuoG (CSUB8521_1630); NADH-quinone oxidoreductase subunit H: nuoH (CSUB8521_1629); NADH-quinone oxidoreductase subunit I: nuoI (CSUB8521_1628); NADH-quinone oxidoreductase subunit J: nuoJ (CSUB8521_1627); NADH-quinone oxidoreductase subunit K: nuoK (CSUB8521_1626); NADH-quinone oxidoreductase subunit L: nuoL (CSUB8521_1625); NADH-quinone oxidoreductase subunit M: nuoM (CSUB8521_1624); NADH-quinone oxidoreductase subunit N: nuoN (CSUB8521_1623).

[Other genes on the map]
  ndh (CSUB8521_1068): type II NADH dehydrogenase [K03885; EC 1.6.5.9]
  petA (CSUB8521_1263): ubiquinol cytochrome c oxidoreductase, 2Fe-2S subunit [K00411; EC 7.1.1.8]
  petB (CSUB8521_1262): ubiquinol cytochrome c oxidoreductase, cytochrome b subunit [K00412]
  petC (CSUB8521_1261): ubiquinol cytochrome c oxidoreductase, cytochrome c subunit [K00413]
  ccoN (CSUB8521_0408): cytochrome c oxidase, cbb3-type, subunit I [K00404; EC 7.1.1.9]
  ccoO (CSUB8521_0409): cytochrome c oxidase, cbb3-type, subunit II [K00405]
  ccoQ (CSUB8521_0410): cytochrome c oxidase, cbb3-type, subunit IV [K00407]
  ccoP (CSUB8521_0411): cytochrome c oxidase, cbb3-type, subunit III [K00406]
  cyf (CSUB8521_0509): cytochrome c553 [K08738]
  atpA (CSUB8521_0200): ATP synthase, F1 complex, alpha subunit [K02111; EC 7.1.2.2, 7.2.2.1]
  atpD (CSUB8521_0202): ATP synthase, F1 complex, beta subunit [K02112; EC 7.1.2.2, 7.2.2.1]
  atpG (CSUB8521_0201): ATP synthase, F1 complex, gamma subunit [K02115]
  atpH (CSUB8521_0199): ATP synthase, F1 complex, delta subunit [K02113]
  atpC (CSUB8521_0203): ATP synthase, F1 complex, epsilon subunit [K02114]
  atpB (CSUB8521_1389): ATP synthase, F0 complex, a subunit [K02108]
  atpF' (CSUB8521_0197): ATP synthase, F0 complex, b' subunit [K02109]
  atpF (CSUB8521_0198): ATP synthase, F0 complex, b subunit [K02109]
  atpE (CSUB8521_1382): ATP synthase, F0 complex, c subunit [K02110]
  ppa (CSUB8521_0687): inorganic pyrophosphatase [K01507; EC 3.6.1.1]
  ppk (CSUB8521_1187): polyphosphate kinase [K00937; EC 2.7.4.1]
  CSUB8521_1066: polyphosphate kinase 2 [K22468; EC 2.7.4.34]

[Modules complete in this genome]
  Cytochrome c oxidase, cbb3-type (M00156)
  NADH:quinone oxidoreductase, prokaryotes (M00144)
  Cytochrome bc1 complex respiratory unit (M00151)
  F-type ATPase, prokaryotes and chloroplasts (M00157)
